# Phytohormone action > auxin > biosynthesis > indole-3-pyruvic acid (IPyA) pathway > tryptophan aminotransferase

Organism: Solanum tuberosum
Source: MapMan bin assignment (PLAZA 5.0)

Genes assigned to this bin (8):
- LOC102588233 (tryptophan aminotransferase-related protein 2-like)
- LOC102589167 (L-tryptophan--pyruvate aminotransferase 1-like)
- LOC102592266 (L-tryptophan--pyruvate aminotransferase 1-like)
- LOC102592610 (L-tryptophan--pyruvate aminotransferase 1-like)
- LOC102603358 (L-tryptophan--pyruvate aminotransferase 1-like)
- PGSC0003DMG400018931
- PGSC0003DMG400029970
- PGSC0003DMG400046885

Identifier: 11.2.1.1.1
Parent bin: Phytohormone action > auxin > biosynthesis > indole-3-pyruvic acid (IPyA) pathway
